Sulfur metabolism in Tetranychus urticae

Class: Energy metabolism. Proteins placed by automatic annotation (unreviewed entries).

Other members. Genes: 107359122 (T1JZC5)
